Organism: Sphingomonas taxi ATCC 55669, genome GCF_000764535.1 (Alphaproteobacteria); 6 of 8 orthologous groups of one pathway present.

- PlsC, 1-acyl-sn-glycerol-3-phosphate acyltransferase (COG0204; EC 2.3.1.51): MC45_RS07730 (WP_038661513.1, 239 aa), MC45_RS14750 (WP_052075692.1, 237 aa)
- CdsA, CDP-diglyceride synthetase (COG0575; EC 2.7.7.41): MC45_RS04150 (WP_038659884.1, 263 aa)
- Cls, Phosphatidylserine/phosphatidylglycerophosphate/cardiolipin synthase (COG1502; EC 2.7.8.8): MC45_RS05260 (WP_038660430.1, 490 aa), MC45_RS13380 (WP_038664065.1, 389 aa)
- Psd, Phosphatidylserine decarboxylase (COG0688; EC 4.1.1.65): MC45_RS04190 (WP_038659901.1, 243 aa), MC45_RS16790 (WP_038667795.1, 284 aa)
- PgsA, Phosphatidylglycerophosphate synthase (COG0558; EC 2.7.8.5): MC45_RS10490 (WP_038662753.1, 373 aa), MC45_RS12085 (WP_038663498.1, 188 aa), MC45_RS17795 (WP_041394052.1, 402 aa)
- PgpB, Membrane-associated phospholipid phosphatase (COG0671; EC 3.1.3.27): MC45_RS12585 (WP_052075653.1, 223 aa)
Not found in this genome: PlsB (COG2937), PgpA (COG1267)

Pathway or system: Phospholipid biosynthesis.
